Organism: Oryza sativa Japonica Group
Source: MapMan bin assignment (MapMan store resource 541)

Subunit TOP6A (1):
LOC_Os03g17610

Subunit TOP6B (1):
- TOP6B (DNA topoisomerase 6 subunit B-like)

MapMan bin: Cell division > endoreduplication > somatic DNA topoisomerase VI complex
Identifier: 13.9.1
Parent bin: Cell division > endoreduplication
Child terms with annotated genes: Cell division > endoreduplication > somatic DNA topoisomerase VI complex > subunit TOP6A (1); Cell division > endoreduplication > somatic DNA topoisomerase VI complex > subunit TOP6B (1)
